# Terpenoid backbone biosynthesis - Novosphingobium pentaromativorans
KEGG pathway npn00900
Organism: Novosphingobium pentaromativorans (Prokaryotes > Bacteria > Alphaproteobacteria > Novosphingobium)
Genes are placed on KEGG's reference pathway by orthology. The organism may not use every step.
Class: Metabolism > Metabolism of terpenoids and polyketides

Terpenoids, also known as isoprenoids, are a large class of natural products consisting of isoprene (C5) units. There are two biosynthetic pathways, the mevalonate pathway and the non-mevalonate pathway or the MEP/DOXP pathway, for the terpenoid building blocks: isopentenyl diphosphate (IPP) and dimethylallyl diphosphate (DMAPP). The action of prenyltransferases then generates higher-order building blocks: geranyl diphosphate (GPP), farsenyl diphosphate (FPP), and geranylgeranyl diphosphate (GGPP), which are the precursors of monoterpenoids (C10), sesquiterpenoids (C15), and diterpenoids (C20), respectively. Condensation of these building blocks gives rise to the precursors of sterols (C30) and carotenoids (C40). The MEP/DOXP pathway is absent in higher animals and fungi, but in green plants the MEP/DOXP and mevalonate pathways co-exist in separate cellular compartments. The MEP/DOXP pathway, operating in the plastids, is responsible for the formation of essential oil monoterpenes and linalyl acetate, some sesquiterpenes, diterpenes, and carotenoids and phytol. The mevalonate pathway, operating in the cytosol, gives rise to triterpenes, sterols, and most sesquiterpenes.

C5 isoprenoid biosynthesis, non-mevalonate pathway (module M00096, partly present)
Step 1: D-Glyceraldehyde 3-phosphate + Pyruvate <=> 1-Deoxy-D-xylulose 5-phosphate. Pyruvate + D-Glyceraldehyde 3-phosphate <=> 1-Deoxy-D-xylulose 5-phosphate + CO2 (R05636, EC 2.2.1.7). Catalysed by 1-deoxy-D-xylulose-5-phosphate synthase: JI59_10595.
Step 2: 1-Deoxy-D-xylulose 5-phosphate => 2-C-Methyl-D-erythritol 4-phosphate. 2-C-Methyl-D-erythritol 4-phosphate + NADP+ <=> 1-Deoxy-D-xylulose 5-phosphate + NADPH + H+ (R05688, EC 1.1.1.267). Catalysed by 1-deoxy-D-xylulose-5-phosphate reductoisomerase: JI59_05615.
Step 3: 2-C-Methyl-D-erythritol 4-phosphate => 4-(Cytidine 5'-diphospho)-2-C-methyl-D-erythritol. 2-C-Methyl-D-erythritol 4-phosphate + CTP <=> 4-(Cytidine 5'-diphospho)-2-C-methyl-D-erythritol + Diphosphate (R05633, EC 2.7.7.60). Catalysed by 2-C-methyl-D-erythritol 4-phosphate cytidylyltransferase / 2-C-methyl-D-erythritol 2,4-cyclodiphosphate synthase: JI59_03530.
Step 4: 4-(Cytidine 5'-diphospho)-2-C-methyl-D-erythritol => 2-Phospho-4-(cytidine 5'-diphospho)-2-C-methyl-D-erythritol. 4-(Cytidine 5'-diphospho)-2-C-methyl-D-erythritol + ATP <=> 2-Phospho-4-(cytidine 5'-diphospho)-2-C-methyl-D-erythritol + ADP (R05634, EC 2.7.1.148). Catalysed by 4-diphosphocytidyl-2-C-methyl-D-erythritol kinase: JI59_01525.
Step 5: 2-Phospho-4-(cytidine 5'-diphospho)-2-C-methyl-D-erythritol => 2-C-Methyl-D-erythritol 2,4-cyclodiphosphate. 2-Phospho-4-(cytidine 5'-diphospho)-2-C-methyl-D-erythritol <=> 2-C-Methyl-D-erythritol 2,4-cyclodiphosphate + CMP (R05637, EC 4.6.1.12). Catalysed by 2-C-methyl-D-erythritol 4-phosphate cytidylyltransferase / 2-C-methyl-D-erythritol 2,4-cyclodiphosphate synthase: JI59_03530.
Step 6: 2-C-Methyl-D-erythritol 2,4-cyclodiphosphate => 1-Hydroxy-2-methyl-2-butenyl 4-diphosphate. 2-C-Methyl-D-erythritol 2,4-cyclodiphosphate + 2 Reduced ferredoxin <=> 1-Hydroxy-2-methyl-2-butenyl 4-diphosphate + H2O + 2 Oxidized ferredoxin (R08689, EC 1.17.7.1). Catalysed by (E)-4-hydroxy-3-methylbut-2-enyl-diphosphate synthase: JI59_12355. Alternatively: 1-Hydroxy-2-methyl-2-butenyl 4-diphosphate + H2O + Oxidized flavodoxin <=> 2-C-Methyl-D-erythritol 2,4-cyclodiphosphate + Reduced flavodoxin (R10859, EC 1.17.7.3). Catalysed by (E)-4-hydroxy-3-methylbut-2-enyl-diphosphate synthase: JI59_12355.
Step 7: 1-Hydroxy-2-methyl-2-butenyl 4-diphosphate => Isopentenyl diphosphate. 1-Hydroxy-2-methyl-2-butenyl 4-diphosphate + 2 Reduced ferredoxin + 2 H+ <=> Isopentenyl diphosphate + 2 Oxidized ferredoxin + H2O (R05884, EC 1.17.7.4). Catalysed by 4-hydroxy-3-methylbut-2-en-1-yl diphosphate reductase: ispH (JI59_16910).
Step 8: Isopentenyl diphosphate <=> Dimethylallyl diphosphate. Reaction R01123. No gene is listed for this step.

C10-C20 isoprenoid biosynthesis, bacteria (module M00364, partly present)
Step 1: Dimethylallyl diphosphate + Isopentenyl diphosphate => Geranyl diphosphate. Dimethylallyl diphosphate + Isopentenyl diphosphate <=> Diphosphate + Geranyl diphosphate (R01658, EC 2.5.1.1). Catalysed by farnesyl diphosphate synthase: JI59_00550.
Step 2: Geranyl diphosphate + Isopentenyl diphosphate => trans,trans-Farnesyl diphosphate. Geranyl diphosphate + Isopentenyl diphosphate <=> Diphosphate + trans,trans-Farnesyl diphosphate (R02003, EC 2.5.1.10). Catalysed by farnesyl diphosphate synthase: JI59_00550.
Step 3: trans,trans-Farnesyl diphosphate + Isopentenyl diphosphate => Geranylgeranyl diphosphate. Reaction R02061. No gene is listed for this step.

Further reactions
  Acetyl-CoA <=> Acetoacetyl-CoA. 2 Acetyl-CoA <=> CoA + Acetoacetyl-CoA (R00238, EC 2.3.1.16, 2.3.1.9). Catalysed by acetyl-CoA C-acetyltransferase: JI59_01695, JI59_02890, JI59_08635, JI59_09705, JI59_17580, JI59_21575.
  1-Hydroxy-2-methyl-2-butenyl 4-diphosphate => Dimethylallyl diphosphate. Dimethylallyl diphosphate + 2 Oxidized ferredoxin + H2O <=> 1-Hydroxy-2-methyl-2-butenyl 4-diphosphate + 2 Reduced ferredoxin + 2 H+ (R08210, EC 1.17.7.4). Catalysed by 4-hydroxy-3-methylbut-2-en-1-yl diphosphate reductase: ispH.
  trans,trans-Farnesyl diphosphate => di-trans,poly-cis-Undecaprenyl diphosphate. trans,trans-Farnesyl diphosphate + 8 Isopentenyl diphosphate <=> di-trans,poly-cis-Undecaprenyl diphosphate + 8 Diphosphate (R06447, EC 2.5.1.31). Catalysed by undecaprenyl diphosphate synthase: JI59_05625.
  trans,trans-Farnesyl diphosphate => all-trans-Octaprenyl diphosphate. trans,trans-Farnesyl diphosphate + 5 Isopentenyl diphosphate <=> all-trans-Octaprenyl diphosphate + 5 Diphosphate (R09248, EC 2.5.1.90). Catalysed by octaprenyl-diphosphate synthase: JI59_18855.

Compounds on the reference map, across all species
Pyruvate; Acetyl-CoA; D-Glyceraldehyde 3-phosphate; Isopentenyl diphosphate; Dimethylallyl diphosphate; Acetoacetyl-CoA; Geranyl diphosphate; Geranylgeranyl diphosphate; (S)-3-Hydroxy-3-methylglutaryl-CoA; (R)-Mevalonate; trans,trans-Farnesyl diphosphate; (R)-5-Phosphomevalonate; (2E,6E)-Farnesol; (R)-5-Diphosphomevalonate; all-trans-Hexaprenyl diphosphate; cis-1,4-Polyisoprene; 2-trans,6-trans-Farnesal; all-trans-Nonaprenyl diphosphate; all-trans-Octaprenyl diphosphate; all-trans-Heptaprenyl diphosphate; all-trans-Pentaprenyl diphosphate; Protein C-terminal S-farnesyl-L-cysteine; di-trans,poly-cis-Undecaprenyl diphosphate; Protein C-terminal S-farnesyl-L-cysteine methyl ester; Phytyl diphosphate; ditrans,polycis-Polyprenyl diphosphate; Polyprenol; 2-C-Methyl-D-erythritol 4-phosphate; 4-(Cytidine 5'-diphospho)-2-C-methyl-D-erythritol; 2-Phospho-4-(cytidine 5'-diphospho)-2-C-methyl-D-erythritol; 1-Deoxy-D-xylulose 5-phosphate; 2-C-Methyl-D-erythritol 2,4-cyclodiphosphate; 1-Hydroxy-2-methyl-2-butenyl 4-diphosphate; Isoprene; 2-cis,6-trans-Farnesyl diphosphate; all-trans-Decaprenyl diphosphate; trans,octacis-Decaprenyl diphosphate; Farnesylcysteine; 2-cis,6-cis-Farnesyl diphosphate; tritrans,heptacis-Undecaprenyl diphosphate; trans,polycis-Polyprenyl diphosphate; S-Farnesyl protein; trans,trans-Farnesyl phosphate; Isopentenyl phosphate; (R)-Mevalonate 3-phosphate; (R)-Mevalonate 3,5-bisphosphate; trans-Anhydromevalonate 5-phosphate

Related pathways
  Glycolysis / Gluconeogenesis; Steroid biosynthesis; Ubiquinone and other terpenoid-quinone biosynthesis; Cysteine and methionine metabolism; Carotenoid biosynthesis
